Organism: Mumia zhuanghuii. Proteins placed by automatic annotation (unreviewed entries).

Sub-pathway: D-fructose 6-phosphate from N-acetylneuraminate
Step 5 of 5: glucosamine-6-phosphate deaminase (EC 3.5.99.6). Genes: nagB (FHE65_14850, A0A5C4MKH2), nagB (FE697_015885, A0A5Q6RR27)
  alpha-D-glucosamine 6-phosphate + H2O = beta-D-fructose 6-phosphate + NH4(+) [RHEA:12172]

Pathway: N-acetylneuraminate degradation (amino-sugar metabolism) in Mumia zhuanghuii.
